Glycogen biosynthesis in Oribacterium asaccharolyticum ACB7

Class: Glycan biosynthesis. Proteins placed by automatic annotation (unreviewed entries).

Member: glucose-1-phosphate adenylyltransferase (EC 2.7.7.27). Genes: glgC (HMPREF9624_00646, G9WUD6)
  alpha-D-glucose 1-phosphate + ATP + H(+) = ADP-alpha-D-glucose + diphosphate [RHEA:12120]
Member: starch synthase (EC 2.4.1.21). Genes: glgA (HMPREF9624_01733, G9WRL7)
  [(1->4)-alpha-D-glucosyl](n) + ADP-alpha-D-glucose = [(1->4)-alpha-D-glucosyl](n+1) + ADP + H(+) [RHEA:18189]
Other members. Genes: glgB (HMPREF9624_02049, G9WSI3)
